pyruvate fermentation to (S)-lactate

Organism: Zea mays Ki11
Source: MaizeGDB_E2P2_Ki11 E2P2 pathway table (computationally predicted pathway/genome database)

Identifier: PWY-5481
Synonyms: pyruvic acid fermentation to L-lactic acid
Pathway class: Pyruvate Fermentation to Lactate
Evidence in the reference record: computational

Summary (from the reference record of this pathway):
Pyruvate, the final product of glycolysis, is often converted to lactate in the absence of oxygen. The reaction helps the organism alleviate excess of reducing power in the form of NADH. The enzyme catalyzing this reaction, lactate dehydrogenase, is found in most organisms, including both prokaryotes and eukaryotes. Although there is evidence for protein with similarity to lactate dehydrogenase in Arabidopsis, the biochemical activity and biological importance of this enzyme has not been characterized in this species. But, there is evidence that lactose dehydrogenase transcripts are up-regulated in other plant species, such as tomato, under anoxic conditions. An accompanying rise in lactate dehydrogenase activity occurs under these conditions [PMID 9426593]. pyruvate, the final product of glycolysis, is often converted to lactate in the absence of oxygen. The reaction helps the organism alleviate excess of reducing power in the form of NADH. The enzyme catalyzing this reaction, lactate dehydrogenase, is found in most organisms, including both prokaryotes and eukaryotes.

Reactions in order:
1. pyruvate + NADH + H+ <=> (S)-lactate + NAD+ (EC 1.1.1.27; L-LACTATE-DEHYDROGENASE-RXN)
   enzyme: L-lactate dehydrogenase, encoded by Zm00030ab230680, Zm00030ab230690

Genes (2): Zm00030ab230680, Zm00030ab230690
